Trimethadione Action Pathway (SMP0126340, PW127933)

Organism: Homo sapiens
Category: Drug Action

Description:
Trimethadione is an anticonvulsant agent indicated for the control of treatment-refractory petit mal seizures. An anticonvulsant effective in absence seizures, but generally reserved for refractory cases because of its toxicity. Paramethadione and trimethadione are anticonvulsants indicated in the control of absence (petit mal) seizures that are refractory to treatment with other medications. Dione anticonvulsants are used in the treatment of epilepsy. They act on the central nervous system (CNS) to reduce the number of seizures. Dione anticonvulsants reduce T-type calcium currents in thalamic neurons, including thalamic relay neurons. It does so via the inhibition of voltage dependent T-type calcium channels. This raises the threshold for repetitive activity in the thalamus, and inhibits corticothalamic transmission. Thus, the abnormal thalamocortical rhythmicity, which is thought to underlie the 3-Hz spike-and-wave discharge seen on electroencephalogram(EEG) with absence seizures, is dampened. GABA release is inhibited due to mutations of the SCN1A, SCN1B gene causing enhanced reuptake. Possible side effects of using trimethadione may include tiredness, changes in weight, hiccups, and headache.

Proteins:
Voltage-dependent T-type calcium channel subunit alpha-1H (CACNA1H, O95180); Voltage-dependent T-type calcium channel subunit alpha-1G (CACNA1G, O43497); Adenylate cyclase type 1 (ADCY1, Q08828); Vesicular inhibitory amino acid transporter (SLC32A1, Q9H598); Voltage-dependent P/Q-type calcium channel subunit alpha-1A (CACNA1A, O00555); Glutamate decarboxylase 1 (GAD1, Q99259)

Genes in the diagram:
GABBR2

Compounds and other labels in the diagram:
Adenosine triphosphate; Calcium; Carbon dioxide; L-Glutamic acid; Magnesium; Pyridoxal 5'-phosphate; Pyrophosphate; Trimethadione; γ-Aminobutyric acid

Reactions among these elements:
1. Adenosine triphosphate => cAMP + Pyrophosphate; catalyst: Adenylate cyclase type 1 (ADCY1), Adenylyl cyclase complex (ADCY1, ADCY2, ADCY3, ADCY5, ADCY6, ADCY7, ADCY8, ADCY9, ADCY4)
2. Adenosine triphosphate => cAMP + 2 Phosphate; catalyst: Adenylate cyclase type 1 (ADCY1)
3. L-Glutamic acid <=> γ-Aminobutyric acid + Carbon dioxide; catalyst: Glutamate decarboxylase 1 (GAD1)

References:
PMID 29126136, PMID 24846538, PMID 8784210, PMID 8088791, PMID 1549570, PMID 1683462, PMID 24482543, PMID 12853948, PMID 12690205, PMID 12031963